EMBL GEMs Ornithinibacillus californiensis DSM 16628, a genome-scale metabolic model of Ornithinibacillus californiensis DSM 16628: subsystems with one or two reactions
The model file names no subsystems; reactions are grouped by the subsystem or pathway that their identifiers have in BiGG, VMH, KEGG or MetaCyc, so a group may be only a fragment of its pathway.

- 2-Oxoglutarate + H+ + Isochorismate -> 2-Succinyl-6-hydroxy-2,4-cyclohexadiene-1-carboxylate + CO2 + Pyruvate in the cytosol. 2 succinyl 6 hydroxy 2 4 cyclohexadiene 1 carboxylate synthase (EC 2.2.1.9, 2.5.1.64, 4.1.1.71), encoded by WP_047983651.1.
Subsystem: Ubiquinone and other terpenoid-quinone biosynthesis

- CoA + 3-Oxoadipyl-CoA -> Acetyl-CoA + Succinyl-CoA in the cytosol. 3-oxoadipyl-CoA thiolase (EC 2.3.1.174), encoded by WP_047985784.1.
Subsystem: Benzoate degradation

- 4-Aminobutanal + H2O + NADP+ -> 4-Aminobutanoate + 2 H+ + NADPH in the cytosol. 4-Aminobutyraldehyde:NAD+ oxidoreductase (EC 1.2.1.3), encoded by WP_047983104.1.
Subsystem: Urea cycle and metabolism of amino groups

- ATP + CoA + Propionate (n-C3:0) -> AMP + Propanoyl-CoA + Diphosphate in the cytosol. Acetyl-CoA synthase (propionate) (EC 6.2.1.17), encoded by WP_047983063.1 or WP_047983508.1.
- ATP + Bicarbonate + Propanoyl-CoA -> ADP + H+ + (S)-Methylmalonyl-CoA + Phosphate in the cytosol. Propionyl-CoA carboxylase (EC 6.4.1.3), encoded by WP_047985236.1 or WP_047985383.1.
Subsystem: Propanoate metabolism

- CoA + NAD+ + R Acetoin -> Acetaldehyde + Acetyl-CoA + H+ + NADH in the cytosol. Acetoin dehydrogenase, encoded by WP_047985117.1 and WP_047985118.1 and WP_047985119.1.
Subsystem: Alternate Carbon, Butanediol Metabolism

- DAMP + DATP <-> 2 DADP in the cytosol. Adenylate kinase (d form), encoded by WP_047983268.1.
- ATP + H+ + Sulfate -> Adenosine 5'-phosphosulfate + Diphosphate in the cytosol. Sulfate adenylyltransferase (EC 2.7.7.4), encoded by WP_047985509.1.
Subsystem: Nucleotides

- 5-amino-1-(5-phospho-D-ribosyl)imidazole + ATP + CO2 + H2O -> 5-amino-1-(5-phospho-D-ribosyl)imidazole-4-carboxylate + ADP + 2 H+ + Phosphate in the cytosol. Phosphoribosylaminoimidazole carboxylase  ATP dependent, encoded by WP_047983108.1 and WP_047983109.1.
Subsystem: Purine metabolism (De novo)

- 2-Oxoglutarate + D-Alanine <-> D-Glutamate + Pyruvate in the cytosol. D-alanine transaminase (EC 2.6.1.21), encoded by WP_047982859.1.
Subsystem: Stickland Reaction

- Formaldehyde + H2O + NAD+ -> Formate + 2 H+ + NADH in the cytosol. Aldehyde dehydrogenase  formaldehyde  NAD (EC 1.2.1.46), encoded by WP_047985782.1.
Subsystem: Redox Metabolism

- 199 H2O + Amylose (n=300 repeat units, alpha-1,4-glc) -> 100 D-Glucose + 100 Maltose in the extracellular space. Amylose hydrolysis by alpha-1,4-amylase, encoded by WP_047986184.1.
Subsystem: Starch metabolism

- ATP [cytosol] + H2O [cytosol] + L-Arginine [extracellular space] -> ADP [cytosol] + L-Arginine [cytosol] + H+ [cytosol] + Phosphate [cytosol]. L-arginine transport via ABC system (EC 3.6.3.21), encoded by WP_047983160.1 and WP_047983161.1 and WP_047983162.1.
Subsystem: ATP-driven transport

- Betaine aldehyde + H2O + NAD+ -> Glycine betaine + 2 H+ + NADH in the cytosol. Betaine-aldehyde dehydrogenase (EC 1.2.1.8), encoded by WP_047985782.1.
- Glycine + H+ + Lipoylprotein -> CO2 + S Aminomethyldihydrolipoylprotein in the cytosol. Glycine-cleavage complex (EC 1.4.4.2), encoded by WP_047984149.1 and WP_084710651.1.
Subsystem: Glycine, serine and threonine metabolism

- Betaine aldehyde + H2O + NADP+ -> Glycine betaine + 2 H+ + NADPH in the cytosol. Betaine-aldehyde dehydrogenase (EC 1.2.1.8), encoded by WP_047985782.1.
- H2O + Choline sulfate -> Choline + H+ + Sulfate in the cytosol. CHOLINE-SULFATASE-RXN (EC 3.1.6.6), encoded by WP_047983058.1.
Subsystem: Alternate Carbon and Nitrogen source, Amines and Polyamines Metabolism

- Choline + NAD+ -> Betaine aldehyde + H+ + NADH in the cytosol. Choline dehydrogenase (EC 1.1.1.1), encoded by WP_047983402.1.
Subsystem: Other Amino Acid Metabolism

- Dihydroneopterin -> Glycolaldehyde + 2 Amino 4 hydroxy 6 hydroxymethyl 7 8 dihydropteridine in the cytosol. Dihydroneopterin aldolase, encoded by WP_047986238.1.
- 4-Aminobenzoate + 2 Amino 4 hydroxy 6 hydroxymethyl 7 8 dihydropteridine -> Dihydropteroate + H2O in the cytosol. Dihydropteroate synthase, encoded by WP_047986239.1.
Subsystem: Folate biosynthesis

- GTP + 3 H2O -> Formate + 2 H+ + Diphosphate + 2 5 Diamino 6 hydroxy 4 5 phosphoribosylamino pyrimidine in the cytosol. GTP cyclohydrolase II, encoded by WP_047986543.1 or WP_084710681.1.
- H+ + H2O + 2 5 Diamino 6 hydroxy 4 5 phosphoribosylamino pyrimidine -> 5-Amino-6-(5'-phosphoribosylamino)uracil + Ammonium in the cytosol. Diaminohydroxyphosphoribosylaminopyrimidine deaminase, encoded by WP_047986544.1.
Subsystem: Riboflavin metabolism

- Farnesyl diphosphate + 7 Isopentenyl diphosphate -> 7 Diphosphate + All trans Decaprenyl diphosphate in the cytosol. Decaprenyl synthase (EC 2.5.1.91), encoded by WP_047984663.1.
- Isopentenyl diphosphate + All trans Decaprenyl diphosphate -> Diphosphate + Undecaprenyl diphosphate in the cytosol. Undecaprenyl-diphosphate synthase, encoded by WP_047984663.1 or WP_047984852.1.
Subsystem: Polyprenyl Metabolism

- 3 H+ + Malonyl-CoA + 2 NADPH + Octadecanoate (n-C18:0) -> CO2 + CoA + H2O + 2 NADP+ + Arachidic acid in the cytosol. FAS200, no gene assigned.
Subsystem: Fatty Acid Metabolism

- 3 H+ + Malonyl-[acyl-carrier protein] + 2 NADPH + Octadecanoyl-ACP (n-C18:0ACP) -> Acyl carrier protein + CO2 + H2O + 2 NADP+ + Eicosanoyl-ACP (n-C20:0) in the cytosol. Fatty acid biosynthesis (n-C20:0), no gene assigned.
Subsystem: Fatty acid synthesis

- D-Fructose 1-phosphate <-> Dihydroxyacetone phosphate + D-Glyceraldehyde in the cytosol. D Fructose 1 phosphate D glyceraldehyde 3 phosphate lyase (EC 4.1.2.13), encoded by WP_047983806.1.
- GTP + H+ + D-Mannose 1-phosphate -> GDP-D-mannose + Diphosphate in the cytosol. Mannose 1 phosphate guanylyltransferase (EC 2.7.7.13), no gene assigned.
Subsystem: Fructose and mannose metabolism

- Formate + NAD+ -> CO2 + NADH in the cytosol. Formate dehydrogenase (EC 1.2.1.2), encoded by WP_047986041.1 and WP_047986042.1.
Subsystem: Methane metabolism

- CO2 + H+ + Ferredoxin (reduced form 4:2) -> Formate + Ferredoxin (oxidized form 4:2) in the cytosol. Formate Dehydrogenase(Ferredoxin dependent), encoded by WP_047986041.1.
Subsystem: Wood Ljungadhl Pathway

- 2 Fe3+ [extracellular space] + Ubiquinol [cytosol] -> 2 Fe2+ [extracellular space] + 2 H+ [extracellular space] + Ubiquinone [cytosol]. Quinon:iron(III) oxidoreductase, no gene assigned.
Subsystem: Energy Metabolism

- 5,6,7,8-Tetrahydrofolate + S Aminomethyldihydrolipoylprotein -> 5,10-Methylenetetrahydrofolate + Ammonium + Dihydrolipolprotein in the cytosol. Glycine cleavage complex (EC 2.1.2.10), encoded by WP_047984148.1 or (WP_047983701.1 and WP_047984148.1).
Subsystem: One carbon pool by folate

- H2O + Tryptophanyl-beta-D-glucuronide -> D-Glucuronate + H+ + L-Tryptophan in the cytosol. Beta-glucuronidase (tryptophanyl), no gene assigned.
- L-Tryptophan + UDP-D-glucuronate <-> UDP + Tryptophanyl-beta-D-glucuronide in the cytosol. Glucuronosyltransferase (tryptophanyl), no gene assigned.
Subsystem: Galactose metabolism

- ATP + (R)-Glycerate -> 3-Phospho-D-glycerate + ADP + H+ in the cytosol. Glycerate kinase (EC 2.7.1.31), encoded by WP_047985979.1.
Subsystem: Glyoxylate Metabolism

- 1124 H2O + Glycogen (n=1500 repeat units) (glc alpha 1,4/6 glc) -> 750 D-Glucose + 375 Maltose in the extracellular space. Glycogen hydrolysis by samylases, encoded by WP_047986184.1.
Subsystem: Glycogen Metabolism

- (R)-S-Lactoylglutathione <-> Reduced glutathione + Methylglyoxal in the cytosol. Glyoxalase I; Ni-dependent (EC 4.4.1.5), no gene assigned.
Subsystem: Calvin cycle/Pentose phosphate pathway

- 2 Reduced glutathione + Hydrogen peroxide -> Oxidized glutathione + 2 H2O in the cytosol. Glutathione peridoxase (EC 1.11.1.9), encoded by WP_047986514.1.
Subsystem: Glutathione metabolism

- 2-Hydroxyhepta-2-4-dienedioate <-> 2-Oxohept-3-ene-1,7-dioate in the cytosol. 2-hydroxyhepta-2,4-diene-1,7-dioate isomerase, encoded by WP_047984417.1.
Subsystem: Tyrosine metabolism

- Hydroxymethylglutaryl CoA -> Acetoacetate + Acetyl-CoA in the cytosol. Hydroxymethylglutaryl-CoA lyase (EC 4.1.3.4), encoded by WP_047986037.1.
Subsystem: Terpenoid backbone biosynthesis

- Potassium [cytosol] + H+ [extracellular space] -> H+ [cytosol] + Potassium [extracellular space]. Potassium transport out via proton antiport, encoded by WP_047985215.1 or WP_047985526.1 or WP_047985529.1 or WP_047985531.1 or WP_047985532.1 or WP_047986357.1.
Subsystem: Channel-type facilitator

- H2O + Maltose -> 2 D-Glucose in the cytosol. Alpha glucosidase (EC 3.2.1.20), encoded by WP_047983180.1 or WP_047984444.1.
- Maltose + Phosphate -> D-Glucose + Beta D Glucose 1 phosphate in the cytosol. Maltose phosphorylase (EC 2.4.1.8), encoded by WP_047984267.1.
Subsystem: Starch and sucrose metabolism

- D-Glucose 6-phosphate -> 1D-myo-Inositol 1-phosphate in the cytosol. Myo Inositol 1 phosphate synthase (EC 5.5.1.4), no gene assigned.
Subsystem: Inositol phosphate metabolism

- CoA + NAD+ + Propanal <-> H+ + NADH + Propanoyl-CoA in the cytosol. Methylmalonate-semialdehyde dehydrogenase (propanol) (EC 1.2.1.87), no gene assigned.
Subsystem: 1 2 Propanediol Catabolism

- H+ + Nicotinate + 5-Phospho-alpha-D-ribose 1-diphosphate -> Nicotinate D-ribonucleotide + Diphosphate in the cytosol. NAPRTase (EC 2.4.2.11), encoded by WP_047985626.1.
Subsystem: Nicotinate and nicotinamide metabolism

- H2O + NMN -> Phosphate + N Ribosylnicotinamide C11H15N2O5 in the cytosol. Nicotinamide ribonucleotide phosphohydrolase (EC 3.1.3.5), encoded by WP_047983070.1.
- Phosphate + N Ribosylnicotinamide C11H15N2O5 <-> H+ + Nicotinamide + Alpha-D-Ribose 1-phosphate in the cytosol. Purine nucleoside phosphorylase (EC 2.4.2.1), encoded by WP_047983669.1 or WP_047985363.1.
Subsystem: NAD Metabolism

- ATP + H2O -> ADP + H+ + Phosphate in the cytosol. Nucleoside-triphosphatase (ATP) (EC 3.6.4.9), encoded by WP_047984927.1 or WP_047986244.1 or WP_047986334.1.
- ATP + H2O -> ADP + H+ + Phosphate in the cytosol. ATP maintenance requirement (EC 3.6.1.15, 3.6.1.3, 3.6.1.5), spontaneous (no gene).
Subsystem: Biomass and maintenance functions

- ATP + Bicarbonate + Pyruvate -> ADP + H+ + Oxaloacetate + Phosphate in the cytosol. Pyruvate carboxylase (EC 6.4.1.1), encoded by WP_047982931.1 or WP_047985234.1 or (WP_047985233.1 and WP_047985234.1).
- NAD+ + Dihydrolipoamide -> H+ + NADH + Lipoamide in the cytosol. Pyruvate dehydrogenase (dihydrolipoamide dehydrogenase) reversible (EC 1.8.1.4), encoded by WP_047982946.1 or WP_047985146.1.
Subsystem: TCA cycle

- H+ + Pyruvate + Lipoamide -> CO2 + S-Acetyldihydrolipoamide in the cytosol. Pyruvate dehydrogenase (lipoamide) (EC 1.2.4.1), no gene assigned.
- CoA + S-Acetyldihydrolipoamide <-> Acetyl-CoA + Dihydrolipoamide in the cytosol. Pyruvate dehydrogenase (dihydrolipoamide) reversible (EC 2.3.1.12), encoded by WP_047985234.1.
Subsystem: Gluconeogenesis

- H+ [extracellular space] + Phenylpropanoate [extracellular space] <-> H+ [cytosol] + Phenylpropanoate [cytosol]. 3-phenylpropionate transport via proton symport, reversible, encoded by WP_047985863.1.
Subsystem: Putative Transporters

- O2 + Pyridoxine -> Hydrogen peroxide + Pyridoxal in the cytosol. Pyridoxine oxidase (EC 1.4.3.5), no gene assigned.
Subsystem: Vitamin B6 metabolism

- H2O + Raffinose -> D-Fructose + Melibiose in the cytosol. Raffinose hydrolyzing enzyme (EC 3.2.1.26), encoded by WP_047983635.1.
Subsystem: Raffinose Metabolism

- Pyruvate + L-Serine <-> L-Alanine + Hydroxypyruvate in the cytosol. Serine-pyruvate aminotransferase (EC 2.6.1.51), encoded by WP_047982831.1.
Subsystem: Alanine, aspartate and glutamate metabolism

- H+ + NADPH + Succinyl-CoA <-> CoA + NADP+ + Succinic semialdehyde in the cytosol. Succinyl-coA reductase (NADPH) (EC 1.2.1.76), encoded by WP_047984734.1.
Subsystem: Oxidoreduction of electron transfer metabolites

- ATP [cytosol] + H2O [cytosol] + Succinate [extracellular space] -> ADP [cytosol] + H+ [cytosol] + Phosphate [cytosol] + Succinate [cytosol]. Succinate transport via ABC system, encoded by WP_047983620.1.
Subsystem: SUCC transport

- DTDP-L-rhamnose + NADP+ <-> DTDP-4-dehydro-6-deoxy-L-mannose + H+ + NADPH in the cytosol. DTDP-4-dehydrorhamnose reductase (EC 1.1.1.133), encoded by WP_047986106.1.
Subsystem: Lipopolysaccharide biosynthesis

- L-Allo-threonine -> Acetaldehyde + Glycine in the cytosol. L-allo-Threonine Aldolase (EC 4.1.2.5), encoded by WP_047986402.1.
- L-Threonine -> Acetaldehyde + Glycine in the cytosol. Threonine aldolase (EC 4.1.2.5), encoded by WP_047986402.1.
Subsystem: Glycine, serine, alanine, and threonine metabolism

- H2O + Thiamin -> 4-Amino-5-hydroxymethyl-2-methylpyrimidine + 4-Methyl-5-(2-hydroxyethyl)-thiazole + H+ in the cytosol. Thiaminase (EC 3.5.99.2), encoded by WP_047985866.1.
Subsystem: Thiamine metabolism

- 2-Oxoglutarate + L-Tryptophan <-> L-Glutamate + Indolepyruvate in the cytosol. Tryptophan transaminase (EC 2.6.1.27), encoded by WP_047983522.1.
Subsystem: Tryptophan metabolism

- H2O + UDP-N-acetyl-D-glucosamine -> N-Acetyl-D-mannosamine + H+ + UDP in the cytosol. UDP-N-acetyl-D-glucosamine 2-epimerase (Hydrolysis) (EC 5.1.3.7), encoded by WP_047983786.1.
Subsystem: Aminosugar metabolism